# Cellular respiration > tricarboxylic acid cycle

Organism: Setaria viridis
Source: MapMan bin assignment (PLAZA 5.0)

Cellular respiration > tricarboxylic acid cycle > citrate synthase (1):
LOC117862245

Cellular respiration > tricarboxylic acid cycle > aconitase (3):
- LOC117838259 (putative aconitate hydratase, cytoplasmic)
- LOC117860513 (putative aconitate hydratase, cytoplasmic)
- Sevir.2G341466

Cellular respiration > tricarboxylic acid cycle > isocitrate dehydrogenase heterodimer (3):
- LOC117854932 (isocitrate dehydrogenase [NAD] catalytic subunit 5, mitochondrial)
- LOC117860071 (isocitrate dehydrogenase [NAD] regulatory subunit 1, mitochondrial)
- LOC117864388 (isocitrate dehydrogenase [NAD] regulatory subunit 1, mitochondrial)

Cellular respiration > tricarboxylic acid cycle > 2-oxoglutarate dehydrogenase complex (6):
LOC117843936, LOC117852150, LOC117857382, LOC117863347, LOC117864127, LOC117865024

Cellular respiration > tricarboxylic acid cycle > succinyl-CoA ligase heterodimer (2):
- LOC117843668 (succinate--CoA ligase [ADP-forming] subunit alpha, mitochondrial)
- LOC117862595 (succinate--CoA ligase [ADP-forming] subunit beta, mitochondrial)

Cellular respiration > tricarboxylic acid cycle > succinate dehydrogenase complex (16):
- LOC117833643 (succinate dehydrogenase assembly factor 2, mitochondrial)
- LOC117836240 (succinate dehydrogenase [ubiquinone] flavoprotein subunit, mitochondrial)
- LOC117842744 (succinate dehydrogenase [ubiquinone] iron-sulfur subunit 2, mitochondrial)
- LOC117843779 (succinate dehydrogenase subunit 7, mitochondrial)
- LOC117844405 (succinate dehydrogenase subunit 3-1, mitochondrial)
- LOC117849901 (succinate dehydrogenase subunit 4, mitochondrial)
- LOC117856924 (succinate dehydrogenase subunit 5, mitochondrial)
- LOC117857188 (uncharacterized LOC117857188)
- LOC117859754 (succinate dehydrogenase [ubiquinone] flavoprotein subunit, mitochondrial)
- LOC117860381 (succinate dehydrogenase [ubiquinone] iron-sulfur subunit 1, mitochondrial)
- LOC117861059 (succinate dehydrogenase subunit 6, mitochondrial)
- LOC140221717 (succinate dehydrogenase subunit 8A, mitochondrial-like)
- Sevir.4G014000
- Sevir.5G024800
- Sevir.7G038300
- Sevir.8G255400

Cellular respiration > tricarboxylic acid cycle > fumarase (1):
- LOC117840265 (fumarate hydratase 1, mitochondrial)

Cellular respiration > tricarboxylic acid cycle > mitochondrial NAD-dependent malate dehydrogenase (2):
- LOC117848189 (malate dehydrogenase, mitochondrial)
- LOC117858487 (malate dehydrogenase, mitochondrial)

Cellular respiration > tricarboxylic acid cycle > mitochondrial NAD-dependent malic enzyme (2):
LOC117844898 LOC117836304

Identifier: 2.3
Parent bin: Cellular respiration
Child terms with annotated genes: Cellular respiration > tricarboxylic acid cycle > citrate synthase (1); Cellular respiration > tricarboxylic acid cycle > aconitase (3); Cellular respiration > tricarboxylic acid cycle > isocitrate dehydrogenase heterodimer (3); Cellular respiration > tricarboxylic acid cycle > 2-oxoglutarate dehydrogenase complex (6); Cellular respiration > tricarboxylic acid cycle > succinyl-CoA ligase heterodimer (2); Cellular respiration > tricarboxylic acid cycle > succinate dehydrogenase complex (16); Cellular respiration > tricarboxylic acid cycle > fumarase (1); Cellular respiration > tricarboxylic acid cycle > mitochondrial NAD-dependent malate dehydrogenase (2); Cellular respiration > tricarboxylic acid cycle > mitochondrial NAD-dependent malic enzyme (2)
